# Peroxisomal acyl-coenzyme A oxidase 2 (Peroxisomal acyl-coenzyme A oxidase 1, ACOX1, UniProt Q3SZP5)

Organism: Bos taurus
EC: 1.3.3.6

## Reactions catalysed
3a,7a-Dihydroxy-5b-cholestanoyl-CoA + Water => 3a,7a-Dihydroxy-5b-cholest-24-enoyl-CoA
3a,7a,12a-Trihydroxy-5b-24-oxocholestanoyl-CoA + Water + Acceptor => 3a,7a,12a-Trihydroxy-5b-cholest-24-enoyl-CoA + Reduced acceptor

## Function
Catalyzes the desaturation of acyl-CoAs to 2-trans-enoyl-CoAs.